MapMan bin: Secondary metabolism > terpenoids > cycloartenol biosynthesis > cycloartenol synthase
Species: Lotus japonicus
Database: MapMan bin assignment (MapMan store resource 543)
Identifier: 9.1.5.3
Parent bin: Secondary metabolism > terpenoids > cycloartenol biosynthesis

Genes assigned to this bin (1):
- lotjagi2g1v0235200
